Carbohydrate-active enzymes of one genome, by CAZy family (locus or protein name [GenBank protein]).
Glycoside Hydrolases (GH) in 48 proteins; GlycosylTransferases (GT) in 48 proteins; Polysaccharide Lyases (PL) in 3 proteins; Carbohydrate Esterases (CE) in 6 proteins; Carbohydrate-Binding Modules (CBM) in 9 proteins

GH1
  ACRQ46_11145 [YDE02170.1]
  ACRQ46_04245 [YDE03644.1]
GH2
  ACRQ46_00645 [YDE02965.1]
  ACRQ46_01620 [YDE03152.1]
  ACRQ46_10485 [YDE02043.1]
GH3
  ACRQ46_05045 [YDE03795.1]
  ACRQ46_04580 [YDE03706.1]
  ACRQ46_01285 (fragment) [YDE04297.1]
GH4
  ACRQ46_01585 [YDE03145.1]
GH5+CBM2
  ACRQ46_11985 [YDE02330.1]
GH10
  ACRQ46_08325 [YDE01635.1]
  ACRQ46_03970 [YDE03593.1]
GH13
  ACRQ46_13825 [YDE02668.1]
  ACRQ46_06885 [YDE04244.1]
  ACRQ46_12445 [YDE02414.1]
  ACRQ46_07060 (TreZ) [YDE04177.1]
  ACRQ46_07065 (TreY) [YDE04178.1]
  ACRQ46_08530 (TreS) [YDE01673.1]
  ACRQ46_11790 (TreS) [YDE02292.1]
  ACRQ46_02400 [YDE03300.1]
GH15
  ACRQ46_03995 [YDE03598.1]
  ACRQ46_05210 [YDE03827.1]
GH18
  ACRQ46_00420 [YDE02921.1]
GH26
  ACRQ46_13305 [YDE02574.1]
  ACRQ46_11165 (OpgC) [YDE02174.1]
  ACRQ46_13300 [YDE02573.1]
GH28
  ACRQ46_14215 [YDE02741.1]
GH32
  ACRQ46_02895 [YDE03390.1]
  ACRQ46_01815 [YDE03190.1]
  ACRQ46_01845 [YDE03195.1]
  ACRQ46_01820 [YDE03191.1]
GH35
  ACRQ46_13345 [YDE02582.1]
GH36
  ACRQ46_01415 [YDE03113.1]
GH38
  ACRQ46_06175 [YDE04008.1]
  ACRQ46_01580 [YDE03144.1]
GH51
  ACRQ46_01360 [YDE03102.1]
  ACRQ46_11945 [YDE02322.1]
GH68
  ACRQ46_02900 [YDE03391.1]
GH114
  ACRQ46_02065 [YDE03238.1]
GH127
  ACRQ46_03785 [YDE03557.1]
GHnc
  ACRQ46_01520 [YDE03132.1]
  ACRQ46_08950 (MltG) [YDE01752.1]
GT1
  ACRQ46_00820 [YDE02999.1]
  ACRQ46_01800 [YDE03187.1]
  ACRQ46_01385 [YDE03107.1]
  ACRQ46_02195 [YDE03264.1]
GT2
  ACRQ46_11180 [YDE02177.1]
  ACRQ46_04935 [YDE03774.1]
  ACRQ46_04915 [YDE03770.1]
  ACRQ46_07975 (fragment) [YDE01567.1]
  ACRQ46_04930 [YDE03773.1]
  ACRQ46_06630 [YDE04096.1]
  ACRQ46_10320 [YDE02010.1]
  ACRQ46_14185 [YDE02735.1]
  ACRQ46_06270 [YDE04027.1]
  ACRQ46_04945 [YDE03776.1]
  ACRQ46_11370 [YDE02213.1]
  ACRQ46_04920 [YDE03771.1]
  ACRQ46_11495 [YDE02236.1]
GT2+GT2
  ACRQ46_03955 [YDE03591.1]
GT4
  ACRQ46_02190 [YDE03263.1]
  ACRQ46_13285 [YDE02570.1]
  ACRQ46_03925 [YDE03585.1]
  ACRQ46_07925 [YDE01558.1]
  ACRQ46_08520 [YDE01671.1]
  ACRQ46_14635 [YDE02821.1]
  ACRQ46_13280 [YDE02569.1]
  ACRQ46_03360 [YDE03478.1]
  ACRQ46_03355 [YDE03477.1]
  ACRQ46_04870 [YDE03761.1]
  ACRQ46_07950 [YDE01562.1]
  ACRQ46_08550 (GlgA) [YDE01677.1]
  ACRQ46_03915 [YDE03583.1]
GT9
  ACRQ46_13225 [YDE02560.1]
  ACRQ46_13275 [YDE04277.1]
  ACRQ46_13315 [YDE02576.1]
GT20
  ACRQ46_05275 [YDE03840.1]
GT28
  ACRQ46_09270 (MurG) [YDE01807.1]
GT35
  ACRQ46_06890 (GlgP) [YDE04144.1]
GT39
  ACRQ46_11805 [YDE02295.1]
GT51
  ACRQ46_04415 [YDE03676.1]
  ACRQ46_04435 [YDE03679.1]
GT83
  ACRQ46_11625 [YDE02261.1]
GT94
  ACRQ46_03960 [YDE03592.1]
GT119
  ACRQ46_09275 (FtsW) [YDE01808.1]
  ACRQ46_00105 [YDE02862.1]
GTnc
  ACRQ46_04990 [YDE03785.1]
  ACRQ46_07965 [YDE01565.1]
  ACRQ46_03540 [YDE03511.1]
  ACRQ46_06280 [YDE04029.1]
PL1
  ACRQ46_13320 [YDE02577.1]
PLnc
  ACRQ46_03895 [YDE03579.1]
  ACRQ46_03900 (fragment) [YDE03580.1]
CE7
  ACRQ46_00840 [YDE03003.1]
CE8+CE8
  ACRQ46_01220 (fragment) [YDE03075.1]
CE8+CE8+CE8
  ACRQ46_01225 [YDE03076.1]
CE9
  ACRQ46_10595 (NagA) [YDE02064.1]
CE14
  ACRQ46_10815 [YDE02108.1]
  ACRQ46_11110 (McA) [YDE02163.1]
CBM2+CBM63
  ACRQ46_00730 [YDE02982.1]
CBM22+GH10
  ACRQ46_08330 [YDE01636.1]
CBM48+GH13
  ACRQ46_07070 (GlgX) [YDE04179.1]
  ACRQ46_06880 (GlgB) [YDE04143.1]
  ACRQ46_06900 [YDE04146.1]
  ACRQ46_03615 (GlgX) [YDE03526.1]
CBM50+CBM50+CBM50+GH184
  ACRQ46_09335 [YDE01820.1]

Name of this entry: Clavibacter nebraskensis VRP0052.